Organism: Nonomuraea soli. Proteins placed by automatic annotation (unreviewed entries).

Member: 3-hydroxyacyl-CoA dehydrogenase (EC 1.1.1.35). Genes: HNR30_005858 (A0A7W0CNM2)
  a (3S)-3-hydroxyacyl-CoA + NAD(+) = a 3-oxoacyl-CoA + NADH + H(+) [RHEA:22432]

Pathway: fatty acid beta-oxidation (lipid metabolism) in Nonomuraea soli.
